# Butanoate metabolism - Halobacillus salinarum
KEGG pathway hsan00650
Organism: Halobacillus salinarum (Prokaryotes > Bacteria > Bacilli > Halobacillus)
Genes are placed on KEGG's reference pathway by orthology. The organism may not use every step.
Class: Metabolism > Carbohydrate metabolism

## GABA (gamma-Aminobutyrate) shunt (module M00027, partly present)
1. L-Glutamate => 4-Aminobutanoate. Reaction R00261. No gene is listed for this step.
2. 4-Aminobutanoate <=> Succinate semialdehyde. 4-Aminobutanoate + 2-Oxoglutarate <=> Succinate semialdehyde + L-Glutamate (R01648, EC 2.6.1.19). Catalysed by 4-aminobutyrate aminotransferase / (S)-3-amino-2-methylpropionate transaminase / 5-aminovalerate transaminase: gabT (MUN89_20475).
3. Succinate semialdehyde => Succinate. Succinate semialdehyde + NAD+ + H2O <=> Succinate + NADH + H+ (R00713, EC 1.2.1.16). Catalysed by succinate-semialdehyde dehydrogenase / glutarate-semialdehyde dehydrogenase: MUN89_20830, MUN89_20860. Alternatively: Succinate semialdehyde + NADP+ + H2O <=> Succinate + NADPH + H+ (R00714, EC 1.2.1.16, 1.2.1.79). Catalysed by succinate-semialdehyde dehydrogenase / glutarate-semialdehyde dehydrogenase: MUN89_20830, MUN89_20860.

## Ketone body biosynthesis, acetyl-CoA => acetoacetate/3-hydroxybutyrate/acetone (module M00088, partly present)
1. Acetyl-CoA <=> Acetoacetyl-CoA. 2 Acetyl-CoA <=> CoA + Acetoacetyl-CoA (R00238, EC 2.3.1.9). Catalysed by acetyl-CoA C-acetyltransferase: MUN89_03580, MUN89_05020.
2. Acetoacetyl-CoA + Acetyl-CoA => (S)-3-Hydroxy-3-methylglutaryl-CoA. Reaction R01978. No gene is listed for this step.
3. (S)-3-Hydroxy-3-methylglutaryl-CoA => Acetoacetate + Acetyl-CoA. (S)-3-Hydroxy-3-methylglutaryl-CoA <=> Acetyl-CoA + Acetoacetate (R01360, EC 4.1.3.4). Catalysed by hydroxymethylglutaryl-CoA lyase: MUN89_13335.
4. Acetoacetate <=> (R)-3-Hydroxybutanoate. (R)-3-Hydroxybutanoate + NAD+ <=> Acetoacetate + NADH + H+ (R01361, EC 1.1.1.30). Catalysed by 3-hydroxybutyrate dehydrogenase: MUN89_00245, MUN89_03020, MUN89_03185.
5. From the product of step 3: Acetoacetate => Acetone. Reaction R01366. No gene is listed for this step.

## Further reactions
Acetoacetate <=> Acetoacetyl-CoA. Succinyl-CoA + Acetoacetate <=> Succinate + Acetoacetyl-CoA (R00410, EC 2.8.3.5). Catalysed by 3-oxoacid CoA-transferase subunit A: MUN89_03175; 3-oxoacid CoA-transferase subunit B: MUN89_03180.
Succinate <=> Fumarate. Quinone + Succinate <=> Hydroquinone + Fumarate (R02164, EC 1.3.5.1). Catalysed by succinate dehydrogenase flavoprotein subunit: sdhA (MUN89_10005); succinate dehydrogenase iron-sulfur subunit: sdhB (MUN89_10010); succinate dehydrogenase cytochrome b subunit: MUN89_10000.
(R)-Malate <=> Pyruvate. (R)-Malate + NAD+ <=> Pyruvate + CO2 + NADH + H+ (R00215, EC 1.1.1.83). Catalysed by tartrate dehydrogenase/decarboxylase / D-malate dehydrogenase: MUN89_05925, MUN89_20405.
Pyruvate => (S)-2-Acetolactate. (S)-2-Acetolactate + CO2 <=> 2 Pyruvate (R00226, EC 2.2.1.6). Catalysed by acetolactate synthase I/II/III large subunit: MUN89_13160, ilvB (MUN89_15405), MUN89_20395; acetolactate synthase I/III small subunit: ilvN (MUN89_15400).
Butanoyl-CoA <=> Butanoylphosphate. Butanoyl-CoA + Orthophosphate <=> CoA + Butanoylphosphate (R01174, EC 2.3.1.19). Catalysed by phosphate butyryltransferase: yqiS (MUN89_11345).
Butanoyl-CoA => Crotonoyl-CoA. Butanoyl-CoA + FAD <=> FADH2 + Crotonoyl-CoA (R01175, EC 1.3.8.1). Catalysed by butyryl-CoA dehydrogenase: MUN89_05035.
Butanoic acid <=> Butanoylphosphate. ATP + Butanoic acid <=> ADP + Butanoylphosphate (R01688, EC 2.7.2.7). Catalysed by butyrate kinase: buk (MUN89_11355).
(S)-3-Hydroxybutanoyl-CoA <=> Acetoacetyl-CoA. (S)-3-Hydroxybutanoyl-CoA + NADP+ <=> Acetoacetyl-CoA + NADPH + H+ (R01976, EC 1.1.1.157). Catalysed by 3-hydroxybutyryl-CoA dehydrogenase: MUN89_05025, MUN89_18675.
Succinyl-CoA <=> Succinate. Succinyl-CoA + Acetate <=> Acetyl-CoA + Succinate (R10343, EC 2.8.3.18). Catalysed by succinyl-CoA:acetate CoA-transferase: MUN89_15525.

## Compounds on the reference map, across all species
Pyruvate; Acetyl-CoA; L-Glutamate; 2-Oxoglutarate; Succinate; Succinyl-CoA; Fumarate; Methanol; Butanoyl-CoA; Acetoacetate; Acetone; Succinate semialdehyde; Butanoic acid; Acetoacetyl-CoA; 4-Aminobutanoate; (S)-3-Hydroxy-3-methylglutaryl-CoA; (R)-Malate; Diacetyl; (R)-Acetoin; Crotonoyl-CoA; 4-Hydroxybutanoic acid; (R)-3-Hydroxybutanoate; (S)-3-Hydroxybutanoyl-CoA; Maleic acid; Butanal; (S)-Acetoin; Propan-2-ol; Vinylacetyl-CoA; Glutaconyl-1-CoA; Butanoylphosphate; 2-Hydroxyglutarate; (R,R)-Butane-2,3-diol; (S,S)-Butane-2,3-diol; 2-Hydroxyglutaryl-CoA; (R)-3-Hydroxybutanoyl-CoA; (R)-3-((R)-3-Hydroxybutanoyloxy)butanoate; (S)-2-Acetolactate; 1-Butanol; Poly-beta-hydroxybutyrate; 3-Butynoate; 3-Butyn-1-al; 3-Butyn-1-ol; 4-Hydroxybutyryl-CoA; Methyl acetate; meso-2,3-Butanediol; Propane; Butane

## Related pathways
Glycolysis / Gluconeogenesis; Citrate cycle (TCA cycle); Alanine, aspartate and glutamate metabolism; Arginine and proline metabolism; Pyruvate metabolism; Vitamin B6 metabolism
